Lysine degradation II

Organism: Vigna radiata
Source: Plant Reactome R-VRA-1119365

Inferred computationally, by protein orthology, from the curated rice pathway; names of forms and residue numbers follow that pathway's proteins.

Part of: Amino acid catabolism

Steps, following the curated links (steps without a link are placed after those that make their inputs):

Reaction 1: 2-ketoadipate + lipoamide ---> S-glutaryldihydroliopamide + CO2
Reaction: 2-OA + LIPAM => S-glutaryldihydrolipoamide + CO2
Location: mitochondrial matrix
Enzyme or catalyst: Homologues of 2-oxoglutarate dehydrogenase E1 component, oxoglutarate dehydrogenase (succinyl-transferring) activity (EC 1.2.4.2)
Where:
  2-OA = 2-oxoadipate(2-)
  LIPAM = lipoamide
  S-glutaryldihydrolipoamide = S(8)-glutaryldihydrolipoamide
  Homologues of 2-oxoglutarate dehydrogenase E1 component = any of LOC106759201, LOC106770733
Leads to: step 2

Reaction 2: S-glutaryldihydrolipoamide + succinyl-CoA ----> Glutaryl-CoA + S-succinyldihydrolipoamide
Reaction: S-glutaryldihydrolipoamide + SUCC-CoA => S-succinyldihydrolipoamide + GL-CoA
Location: mitochondrial matrix
Enzyme or catalyst: LOC106765110, dihydrolipoyllysine-residue succinyltransferase activity (EC 2.3.1.61)
Where:
  SUCC-CoA = succinyl-CoA(5-)
  S-succinyldihydrolipoamide = S(8)-succinyldihydrolipoamide
  GL-CoA = glutaryl-CoA(5-)

Reaction 3: NADPH + L-Lys + alpha-ketoglutarate-----> SACN + H2O + NADP+
Reaction: 2OG [mitochondrial matrix] + L-Lys [mitochondrial matrix] + NADPH [mitochondrial matrix] => H2O + NADP+ [mitochondrial matrix] + SACN [mitochondrial matrix]
Enzyme or catalyst: LOC106769194 [mitochondrion], saccharopine dehydrogenase (NADP+, L-lysine-forming) activity (EC 1.5.1.8)
Where:
  2OG = 2-oxoglutarate(2-)
  L-Lys = L-lysinium(1+)
  SACN = L-saccharopinate(1-)

Reaction 4: 2-aminoadipate-6-semialdehyde + NAD + H2O ---> alpha-aminoadipate + NADH
Reaction: H2O + 2-aminoadipate-6-semialdehyde [mitochondrial matrix] + NAD+ [mitochondrial matrix] => alpha-aminoadipate [mitochondrial matrix] + NADH [mitochondrial matrix]
Enzyme or catalyst: Vradi05g01960 [mitochondrial matrix], L-aminoadipate-semialdehyde dehydrogenase [NAD(P)+] activity (EC 1.2.1.31)
Where:
  2-aminoadipate-6-semialdehyde = allysine
  alpha-aminoadipate = 2-aminoadipic acid

Members (5): LOC106759201, LOC106765110, LOC106769194, LOC106770733, Vradi05g01960